N(7)-methylguanine-tRNA biosynthesis in Butyrivibrio hungatei

Class: tRNA modification. Proteins placed by automatic annotation (unreviewed entries).

Member: tRNA (guanine(46)-N(7))-methyltransferase (EC 2.1.1.33). Genes: trmB (bhn_I2719, A0A1D9P5D9), trmB (SAMN02910451_02954, A0A1G5GMJ3)
  guanosine(46) in tRNA + S-adenosyl-L-methionine = N(7)-methylguanosine(46) in tRNA + S-adenosyl-L-homocysteine [RHEA:42708]
